A KEGG organism pathway
Organism: Fusobacterium pseudoperiodonticum (Prokaryotes > Bacteria > Fusobacteriota > Fusobacterium)
Genes are placed on KEGG's reference pathway by orthology. The organism may not use every step.

Reaction sequence 1
Step 1: Acetyl-CoA <=> Acetyl phosphate. Acetyl-CoA + Orthophosphate <=> CoA + Acetyl phosphate (R00230, EC 2.3.1.8). Catalysed by phosphate acetyltransferase: pta (CTM68_01265).
Step 2: Acetyl phosphate <=> Acetate. ATP + Acetate <=> ADP + Acetyl phosphate (R00315, EC 2.7.2.1). Catalysed by acetate kinase: CTM68_01275.

Further reactions
* Pyruvate <=> Acetyl-CoA. 2 Reduced ferredoxin + Acetyl-CoA + CO2 + 2 H+ <=> 2 Oxidized ferredoxin + Pyruvate + CoA (R01196, EC 1.2.7.1). Catalysed by pyruvate-ferredoxin/flavodoxin oxidoreductase: nifJ (CTM68_01280), nifJ (CTM68_08750).
* Pyruvate <=> Acetyl-CoA. Pyruvate + CoA + Oxidized flavodoxin <=> Acetyl-CoA + CO2 + Reduced flavodoxin (R10866, EC 1.2.8.1). Catalysed by pyruvate-ferredoxin/flavodoxin oxidoreductase: nifJ.
* Pyruvate <=> Phosphoenolpyruvate. ATP + Pyruvate + Orthophosphate <=> AMP + Phosphoenolpyruvate + Diphosphate (R00206, EC 2.7.9.1). Catalysed by pyruvate, orthophosphate dikinase: CTM68_07805.
* Phosphoenolpyruvate => Pyruvate. ATP + Pyruvate <=> ADP + Phosphoenolpyruvate (R00200, EC 2.7.1.40). Catalysed by pyruvate kinase: CTM68_05095.
* Acetyl-CoA + Formate <=> Pyruvate. Acetyl-CoA + Formate <=> CoA + Pyruvate (R00212, EC 2.3.1.54). Catalysed by formate C-acetyltransferase: pflB (CTM68_10870).
* Acetyl-CoA => Acetoacetyl-CoA. 2 Acetyl-CoA <=> CoA + Acetoacetyl-CoA (R00238, EC 2.3.1.9). Catalysed by acetyl-CoA C-acetyltransferase: CTM68_09205.
* Acetyl-CoA => Malonyl-CoA. ATP + Acetyl-CoA + HCO3- <=> ADP + Orthophosphate + Malonyl-CoA (R00742, EC 6.4.1.2). Catalysed by acetyl-CoA carboxylase carboxyl transferase subunit alpha: CTM68_09095; acetyl-CoA carboxylase carboxyl transferase subunit beta: CTM68_09090.
* Acetyl-CoA => alpha-Isopropylmalate. alpha-Isopropylmalate + CoA <=> Acetyl-CoA + 3-Methyl-2-oxobutanoic acid + H2O (R01213, EC 2.3.3.13). Catalysed by 2-isopropylmalate synthase: CTM68_04220.
* (R)-Lactate <=> Pyruvate. (R)-Lactate + NAD+ <=> Pyruvate + NADH + H+ (R00704, EC 1.1.1.28). Catalysed by D-lactate dehydrogenase: CTM68_06585.
* Oxaloacetate <=> Phosphoenolpyruvate. ATP + Oxaloacetate <=> ADP + Phosphoenolpyruvate + CO2 (R00341, EC 4.1.1.49). Catalysed by phosphoenolpyruvate carboxykinase (ATP): pckA (CTM68_10150).
* Phosphoenolpyruvate => Pyruvate. Nucleoside triphosphate + Pyruvate <=> NDP + Phosphoenolpyruvate (R02320, EC 2.7.1.40). Catalysed by pyruvate kinase: CTM68_05095.
* Oxaloacetate => Pyruvate. Oxaloacetate + 2 Sodium cation <=> Pyruvate + CO2 + 2 Sodium cation (R12212, EC 7.2.4.2). Catalysed by oxaloacetate decarboxylase (Na+ extruding) subunit alpha: CTM68_03605; carboxybiotin decarboxylase: CTM68_10270.
* (S)-Malate => (S)-Lactate. (S)-Malate <=> (S)-Lactate + CO2 (R11074, EC 4.1.1.101). Catalysed by malolactic enzyme: CTM68_02315.
* Acetaldehyde <=> Acetyl-CoA. Acetaldehyde + CoA + NAD+ <=> Acetyl-CoA + NADH + H+ (R00228, EC 1.2.1.10). Catalysed by acetaldehyde dehydrogenase (acetylating): CTM68_02830.
* Acetaldehyde <=> Acetate. Acetaldehyde + NAD+ + H2O <=> Acetate + NADH + H+ (R00710, EC 1.2.1.3). Catalysed by aldehyde dehydrogenase (NAD+): CTM68_06535.
* (R)-S-Lactoylglutathione => (R)-Lactate. (R)-S-Lactoylglutathione + H2O <=> Glutathione + (R)-Lactate (R01736, EC 3.1.2.6). Catalysed by hydroxyacylglutathione hydrolase: CTM68_09430.
* (R)-S-Lactoylglutathione <=> Methylglyoxal. (R)-S-Lactoylglutathione <=> Glutathione + Methylglyoxal (R02530, EC 4.4.1.5). Catalysed by lactoylglutathione lyase: CTM68_00085, CTM68_08395.

Compounds on the reference map, across all species
Pyruvate; Acetyl-CoA; Acetate; Oxaloacetate; Succinate; Formate; Thiamin diphosphate; Phosphoenolpyruvate; Malonyl-CoA; Acetaldehyde; Fumarate; (S)-Malate; (S)-Lactate; Acetyl phosphate; (R)-Lactate; Acetoacetyl-CoA; (S)-Lactaldehyde; Ethanol; Methylglyoxal; (R)-Lactaldehyde; (R)-2-Hydroxybutane-1,2,4-tricarboxylate; (R)-2-Ethylmalate; alpha-Isopropylmalate; Acetylenedicarboxylate; (R)-S-Lactoylglutathione; 2-Hydroxyethylenedicarboxylate; 2-(alpha-Hydroxyethyl)thiamine diphosphate; Acetyl adenylate; 2-Propylmalate; Enzyme N6-(lipoyl)lysine; Enzyme N6-(dihydrolipoyl)lysine; [Dihydrolipoyllysine-residue acetyltransferase] S-acetyldihydrolipoyllysine

The pathway described above: Pyruvate metabolism - Fusobacterium pseudoperiodonticum
KEGG pathway fpd00620
Class: Metabolism > Carbohydrate metabolism

Modules complete in this genome
* Phosphate acetyltransferase-acetate kinase pathway, acetyl-CoA => acetate (M00579)
* Pyruvate oxidation, pyruvate => acetyl-CoA (M00307)

Related pathways
* Glycolysis / Gluconeogenesis; Citrate cycle (TCA cycle); Fatty acid biosynthesis; Alanine, aspartate and glutamate metabolism; Glycine, serine and threonine metabolism; Valine, leucine and isoleucine biosynthesis; Lysine biosynthesis; Glyoxylate and dicarboxylate metabolism; Propanoate metabolism; Butanoate metabolism; Nicotinate and nicotinamide metabolism
